# Hormone signaling - Tenebrio molitor (yellow mealworm)
KEGG pathway tmol04081
Organism: Tenebrio molitor (yellow mealworm) (Eukaryotes > Animals > Insects > Coleoptera)
Genes are placed on KEGG's reference pathway by orthology. The organism may not use every step.
Only part of this genome's gene assignments is listed here.
Class: Environmental Information Processing > Signaling molecules and interaction

Interactions and regulation (reference wiring, genes placed by orthology)
Gbeta13F group (Gbeta13F, Gbeta5, Ggamma30A, 138135877 [GNAQ]) activates norpA/Plc21C.
3',5'-Cyclic GMP activates Pkg21D/for.
138126529 [CRHR1] activates Gbeta13F group, Galphai group (Galphai, Galphao, Gbeta13F, Gbeta5, Ggamma30A) and Gbeta13F/Gbeta5/Ggamma30A.
Gbeta13F/Gbeta5/Ggamma30A activates rut group (rut, Adcy2, Ac3, Ac13E, 138130067 [ADCY5]).
rut group activates 3',5'-Cyclic AMP.
3',5'-Cyclic AMP activates Pka-C1/138136650 [PKA].
Galphai group inhibits rut group.
L-Noradrenaline/L-Adrenaline activates 138130015 [ADRA1B].
138130015 [ADRA1B] activates Gbeta13F group.
138122939 [HCRTR2] activates Gbeta13F group and Gbeta13F/Gbeta5/Ggamma30A.
Dopamine activates Dop1R1, Dop2R and the complex of Dop1R1 + Dop2R.
Dop2R activates Galphai group.
Dop1R1 activates Gbeta13F/Gbeta5/Ggamma30A.
Dop1R1 activates Gbeta13F group.
Dop1R1 binds Dop2R.
Galphai group activates Nos.
ITR activates Gbeta13F/Gbeta5/Ggamma30A.
138133104 [INS]/138141398 [INS] activates 138140265 [INSR].
138140265 [INSR] activates chico.
chico activates Pi3K92E/Pi3K21B.
138122599 [TSHR] activates Gbeta13F/Gbeta5/Ggamma30A and Gbeta13F group.
hop activates Stat92E.
3',5'-Cyclic AMP activates Epac.
138133145 [CCKAR]/CCKLR-17D3/138140150 [CCKAR] activates Gbeta13F group and cta group (cta, Gbeta13F, Gbeta5, Ggamma30A).
Mad/138125962 [SMAD1] activates Med.
Src64B activates Pi3K92E/Pi3K21B.

Genes
Pi3K92E (138127417): phosphatidylinositol-4,5-bisphosphate 3-kinase catalytic subunit alpha/beta/delta [K00922; EC 2.7.1.153]
Pi3K21B (138140043): phosphoinositide-3-kinase regulatory subunit alpha/beta/delta [K02649]
138130015: adrenergic receptor alpha-1B [K04136]
Dop1R1 (138126170): dopamine receptor D1 [K04144]
Dop2R (138134101): dopamine receptor D2 [K04145]
138133145: cholecystokinin A receptor [K04194]
CCKLR-17D3 (138133343): cholecystokinin A receptor [K04194]
138140150: cholecystokinin A receptor [K04194]
ITR (138122670): arginine vasopressin receptor 1A [K04226]
138122939: hypocretin (orexin) receptor 2 [K04239]
138122599: follicle-stimulating hormone receptor-like isoform X1 [K04249]
Pka-C1 (138134489): protein kinase A [K04345; EC 2.7.11.11]
138136650: protein kinase A [K04345; EC 2.7.11.11]
cta (138125909): guanine nucleotide-binding protein subunit alpha-12 [K04346]
Epac (138127421): Rap guanine nucleotide exchange factor 4 [K04351]
hop (138123282): Janus kinase 2 [K04447; EC 2.7.10.2]
Med (138140342): mothers against decapentaplegic homolog 4 [K04501]
138133104: LIRP-like [K04526]
138141398: LIRP-like [K04526]
138140265: insulin-like receptor isoform X1 [K04527; EC 2.7.10.1]
Galphao (138124524): guanine nucleotide-binding protein G(o) subunit alpha [K04534]
Gbeta13F (138129310): guanine nucleotide-binding protein G(I)/G(S)/G(T) subunit beta-1 [K04536]
Gbeta5 (138124007): guanine nucleotide-binding protein subunit beta-5 [K04539]
Ggamma30A (138139471): guanine nucleotide-binding protein G(I)/G(S)/G(O) subunit gamma-13 [K04547]
138126529: diuretic hormone receptor-like isoform X1 [K04578]
Galphai (138139919): guanine nucleotide-binding protein G(i) subunit alpha [K04630]
138135877: guanine nucleotide-binding protein G(q) subunit alpha [K04634]
sax (138122931): activin receptor type-1 [K04675; EC 2.7.11.30]
Mad (138125890): mothers against decapentaplegic homolog 1 [K04676]
138125962: mothers against decapentaplegic homolog 1 [K04676]
138135216: insulin-like growth factor 1 [K05459]
Src64B (138138456): tyrosine-protein kinase Src [K05704; EC 2.7.10.2]
norpA (138132944): phosphatidylinositol phospholipase C, beta [K05858; EC 3.1.4.11]
Plc21C (138133365): phosphatidylinositol phospholipase C, beta [K05858; EC 3.1.4.11]
AdipoR (138128108): adiponectin receptor [K07297]
Lkb1 (138127404): serine/threonine-protein kinase 11 [K07298; EC 2.7.11.1]
Pkg21D (138129074): cGMP-dependent protein kinase 1 [K07376; EC 2.7.11.12]
for (138138753): cGMP-dependent protein kinase 1 [K07376; EC 2.7.11.12]
rut (138126039): adenylate cyclase 1 [K08041; EC 4.6.1.1]
Adcy2 (138122320): adenylate cyclase 2 [K08042; EC 4.6.1.1]
Ac3 (138131085): adenylate cyclase 3 [K08043; EC 4.6.1.1]
138130067: adenylate cyclase 5 [K08045; EC 4.6.1.1]
Ac13E (138134207): adenylate cyclase 9 [K08049; EC 4.6.1.1]
kar (138134613): MFS transporter, MCT family, solute carrier family 16 (monocarboxylic acid transporters), member 10 [K08187]
Stat92E (138131308): (RefSeq) signal transducer and activator of transcription 5B isoform X1 [K11224]
Nos (138126871): nitric-oxide synthase, brain [K13240; EC 1.14.13.39]
tkv (138138230): (RefSeq) bone morphogenetic protein receptor type-1B isoform X1 [K13578; EC 2.7.11.30]
chico (138138035): insulin receptor substrate 1 [K16172]
